EMBL GEMs Bizionia paragorgiae DSM 23842: Exchange and demand reactions
Organism: Bizionia paragorgiae DSM 23842
115 reactions.

Boundary reactions, extracellular space, both ways: (S)-Propane-1,2-diol; D-Glucose; H2O; H+; L-Leucine; 3'-AMP; 3'-cmp; 4-Hydroxybenzoate; L-Alanine; Chloride; Acetaldehyde; Acetate; Choline; Phosphate; Adenosine; Ammonium; L-Malate; D-Alanyl-D-alanine; L-Asparagine; D-Alanine; L-Glutamine; Glycine; L-Arginine; Cys-Gly; N-Acetyl-D-glucosamine(anhydrous)N-Acetylmuramic acid; D Arabinose; Fe3+; L-Lysine; Ornithine; L-Aspartate; Arsenite; Arsenate; Potassium; L-Proline; Methanol; Butyrate (n-C4:0); Benzoate; Calcium; Catechol; Citrate; Magnesium; Mn2+; Co2+; Zinc; Formate; Oxalate; CO2; Cu2+; O2; L-Glutamate; Cytidine; Deoxyadenosine; Deoxycytidine; Dimethyl sulfide; Dimethyl sulfoxide; D-Serine; Deoxyuridine; Ethanolamine; Ethanol; H2; Fe2+; Sn-Glycero-3-phosphoethanolamine; Reduced glutathione; D-Gluconate; D-Glucuronate; D-Glyceraldehyde; Glycine betaine; Glycerol; Oxidized glutathione; Hydrogen peroxide; Guanine; Hydrogen sulfide; Protoheme; 4-Hydroxyphenylacetate; Hypoxanthine; Hexanoate (n-C6:0); Taurine; L-Isoleucine; Myo-Inositol; KDO(2)-lipid IV(A); L-alanine-L-glutamate; KDO(2)-lipid (A); L-Lactate; Two linked disacharide pentapeptide murein units (uncrosslinked, middle of chain); Two disacharide linked murein units, pentapeptide crosslinked tetrapeptide (A2pm->D-ala) (middle of chain); Two disacharide linked murein units, pentapeptide corsslinked tripeptide (A2pm->A2pm) (middle of chain); Three linked disacharide pentapeptide murein units (uncrosslinked, middle of chain); Three disacharide linked murein units (pentapeptide crosslinked tetrapeptide (A2pm->D-ala) tetrapeptide corsslinked tetrapeptide (A2pm->D-ala)) (middle of chain); Undecaprenyl-diphospho-N-acetylmuramoyl-(N-acetylglucosamine)-L-ala-D-glu-meso-2,6-diaminopimeloyl-D-ala-D-ala; Undecaprenyl diphosphate; Nitrous oxide; NMN; Nitrite; Nitrate; Nitric oxide; Uridine; Undecaprenyl diphosphate galactose-rhamnose-mannose-abequose-acetyl; Phenylacetic acid; Propionate (n-C3:0); 1-Propanol; L-Prolinylglycine; Pyruvate; Sulfate; L-Valine; Ribitol; D-Ribose; Sulfite; Sulfur; Thymidine; Toluene; Undecaprenyl phosphate; Xanthosine.
Boundary reactions, cytosol, leaves the system: P-Cresol; 5'-deoxyribose; Lipoate (protein bound).